AGORA2 Pseudoramibacter alactolyticus ATCC 23263: Pentose and glucuronate interconversions
Organism: Pseudoramibacter alactolyticus ATCC 23263
4 reactions and 4 genes.
Reactions are grouped by the subsystem they have in other AGORA2 strains.

- L-arabinose <=> L-Ribulose in the cytoplasm. L-arabinose isomerase (EC 5.3.1.4), encoded by g.3589.peg.212.
- D-ribose <=> D-ribulose in the cytoplasm. D ribose aldose ketose isomerase, encoded by g.3589.peg.1072.
- L-Ribulose 5-phosphate <=> L-Xylulose 5-phosphate in the cytoplasm. L-ribulose-5-phosphate 3-epimerase, encoded by 887929.3.1362_38.peg.
- aldehydo-D-xylose <=> D-xylulose in the cytoplasm. xylose isomerase (EC 5.3.1.5), encoded by g.3589.peg.1278.